Hexose metabolism in Fuerstiella marisgermanici

Class: Carbohydrate metabolism. Proteins placed by automatic annotation (unreviewed entries).

Member: aldose 1-epimerase (EC 5.1.3.3). Genes: mro_1 (Fuma_00239, A0A1P8W9C0), mro_2 (Fuma_00553, A0A1P8WA82)
  alpha-D-glucose = beta-D-glucose [RHEA:10264]
